Organism: Chenopodium quinoa
Source: MapMan bin assignment (PLAZA 5.0)

Genes assigned to this bin (33):
- AUR62031187
- LOC110691266 (low-temperature-induced cysteine proteinase-like)
- LOC110725121 (putative threonine aspartase)
- AUR62024100
- LOC110736908 (probable Xaa-Pro aminopeptidase P)
- LOC110718262 (probable isoaspartyl peptidase/L-asparaginase 3)
- LOC110686144 (acylamino-acid-releasing enzyme 1-like)
- LOC110739376 (acylamino-acid-releasing enzyme-like)
- AUR62034550
- AUR62043331
- AUR62007932
- AUR62005150
- LOC110703650 (prolyl endopeptidase-like)
- AUR62016143
- LOC110735039 (proteasome subunit alpha type-3)
- LOC110699735 (zingipain-1-like)
- AUR62036872
- LOC110714020 (putative threonine aspartase)
- LOC110685328 (putative threonine aspartase)
- AUR62035378
- LOC110686202 (probable Xaa-Pro aminopeptidase P)
- LOC110721344 (prolyl endopeptidase-like)
- AUR62003125
- LOC110721635 (prolyl endopeptidase-like)
- LOC110685324 (putative threonine aspartase)
- LOC110719803 (proteasome subunit alpha type-5-like)
- AUR62031218
- LOC110689304 (probable isoaspartyl peptidase/L-asparaginase 3)
- AUR62010057
- LOC110722838 (probable Xaa-Pro aminopeptidase P)
- LOC110683727 (acylamino-acid-releasing enzyme-like)
- AUR62036766
- LOC110724740 (ervatamin-B-like)

MapMan bin: Enzyme classification > EC_3 hydrolases > EC_3.4 hydrolase acting on peptide bond (peptidase)
Identifier: 50.3.4
Parent bin: Enzyme classification > EC_3 hydrolases
